MapMan bin: Cellular respiration > glycolysis > methylglyoxal degradation
Species: Triticum dicoccoides
Database: MapMan bin assignment (PLAZA 5.0)
Identifier: 2.1.2
Parent bin: Cellular respiration > glycolysis
Child terms with annotated genes: Cellular respiration > glycolysis > methylglyoxal degradation > lactoyl-glutathione lyase (GLX1) (12); Cellular respiration > glycolysis > methylglyoxal degradation > hydroxy-acyl-glutathione hydrolase (GLX2) (4); Cellular respiration > glycolysis > methylglyoxal degradation > glutathione-independent glyoxalase (GLY-III) (2); Cellular respiration > glycolysis > methylglyoxal degradation > D-lactate dehydrogenase (4)

Cellular respiration > glycolysis > methylglyoxal degradation > lactoyl-glutathione lyase (GLX1) (12):
- LOC119266425 (probable lactoylglutathione lyase, chloroplastic)
- LOC119303666 (lactoylglutathione lyase GLX1-like)
- LOC119312347 (lactoylglutathione lyase GLX1-like)
- LOC119317036 (lactoylglutathione lyase)
- LOC119327614 (lactoylglutathione lyase-like)
- LOC119330683 (probable lactoylglutathione lyase, chloroplastic)
- TRIDC1BG048620
- TRIDC2AG007690
- TRIDC2BG009060
- TRIDC5AG065170
- TRIDC6BG039700
- TRIDC7BG042300

Cellular respiration > glycolysis > methylglyoxal degradation > hydroxy-acyl-glutathione hydrolase (GLX2) (4):
TRIDC5BG049120, TRIDC4BG031220, TRIDC5AG045250, LOC119285597

Cellular respiration > glycolysis > methylglyoxal degradation > glutathione-independent glyoxalase (GLY-III) (2):
TRIDC2AG076520 LOC119366304

Cellular respiration > glycolysis > methylglyoxal degradation > D-lactate dehydrogenase (4):
LOC119314442, TRIDC2BG037810, TRIDC6BG062000, TRIDC2AG034100
